Organism: Rattus norvegicus (translated from human by orthology)
Evidence: text mining, prediction, high-throughput screens or automatic expansion of pathway diagrams; not curated as such by hand

Text-mined or predicted regulation:
- Transcription factors without a cited paper, each regulates transcription of [this gene product]: A6IHU9, Ets1, Fos, Foxa1, Mitf, Tfap2c [PAZAR, DoRothEA confidence D]; Foxk1, Tead2, Zfp318 [ReMap, DoRothEA confidence D]; Max, Myc, Usf2 [ENCODE-proximal]

Target: Supv3l1
Identifier: A0A0G2K9R3